L-cysteine biosynthesis in Secundilactobacillus collinoides

Class: Amino-acid biosynthesis. Proteins placed by automatic annotation (unreviewed entries).

Sub-pathway: L-cysteine from L-serine
Step 1 of 2: serine O-acetyltransferase (EC 2.3.1.30). Genes: TY91_02495 (A0A166HN98)
  L-serine + acetyl-CoA = O-acetyl-L-serine + CoA [RHEA:24560]
